Organism: Olea europaea
Source: MapMan bin assignment (PLAZA 5.0)

Scaffold component APC2 (1):
Oeu050624.1

Component APC10 (2):
Oeu002799.2, Oeu050374.1

Component APC11 (3):
Oeu061907.1, Oeu062796.1, Oeu062794.1

MapMan bin: Cell cycle organisation > mitosis and meiosis > metaphase to anaphase transition > Anaphase-Promoting Complex/Cyclosome (APC/C)-dependent ubiquitination > APC/C E3 ubiquitin protein ligase complex > catalytic core subcomplex
Identifier: 13.3.3.1.1.3
Parent bin: Cell cycle organisation > mitosis and meiosis > metaphase to anaphase transition > Anaphase-Promoting Complex/Cyclosome (APC/C)-dependent ubiquitination > APC/C E3 ubiquitin protein ligase complex
Child terms with annotated genes: Cell cycle organisation > mitosis and meiosis > metaphase to anaphase transition > Anaphase-Promoting Complex/Cyclosome (APC/C)-dependent ubiquitination > APC/C E3 ubiquitin protein ligase complex > catalytic core subcomplex > scaffold component APC2 (1); Cell cycle organisation > mitosis and meiosis > metaphase to anaphase transition > Anaphase-Promoting Complex/Cyclosome (APC/C)-dependent ubiquitination > APC/C E3 ubiquitin protein ligase complex > catalytic core subcomplex > component APC10 (2); Cell cycle organisation > mitosis and meiosis > metaphase to anaphase transition > Anaphase-Promoting Complex/Cyclosome (APC/C)-dependent ubiquitination > APC/C E3 ubiquitin protein ligase complex > catalytic core subcomplex > component APC11 (3)
